A KEGG organism pathway
Organism: Gordonia bronchialis (Prokaryotes > Bacteria > Actinomycetota > Gordonia)
The steps and any description are KEGG's general ones. This genome's genes are matched to them by orthology.

Genes
Gbro_3051: DNA polymerase III, epsilon subunit [K02342; EC 2.7.7.7]
Gbro_4769: Exonuclease RNase T and DNA polymerase III [K02342; EC 2.7.7.7]
Gbro_2993: DNA polymerase III, alpha subunit [K02337; EC 2.7.7.7]
Gbro_0427: DNA polymerase III, subunits gamma and tau [K02343; EC 2.7.7.7]
Gbro_0578: DNA polymerase III, delta prime subunit [K02341; EC 2.7.7.7]
Gbro_3186: DNA polymerase III delta [K02340; EC 2.7.7.7]
Gbro_0002: DNA polymerase III, beta subunit [K02338; EC 2.7.7.7]
Gbro_4735: replicative DNA helicase [K02314; EC 5.6.2.3]
Gbro_3142: DNA primase [K02316; EC 2.7.7.101]
Gbro_2025: single-strand binding protein/Primosomal replication protein n [K03111]
Gbro_4739: single-strand binding protein [K03111]
Gbro_4573: Ribonuclease H [K03469; EC 3.1.26.4]
Gbro_2092: Ribonuclease H [K03470; EC 3.1.26.4]
Gbro_2886: DNA polymerase I [K02335; EC 2.7.7.7]
Gbro_3250: DNA ligase, NAD-dependent [K01972; EC 6.5.1.2]

This pathway is DNA replication - Gordonia bronchialis.
KEGG pathway gbr03030
Class: Genetic Information Processing > Replication and repair
